Fatty acid beta-oxidation in Taibaiella chishuiensis

Class: Lipid metabolism. Proteins placed by automatic annotation (unreviewed entries).

Member: 3-hydroxyacyl-CoA dehydrogenase (EC 1.1.1.35). Genes: B0I18_10343 (A0A2P8D5H6)
  a (3S)-3-hydroxyacyl-CoA + NAD(+) = a 3-oxoacyl-CoA + NADH + H(+) [RHEA:22432]
